One subsystem of AGORA2 Prevotella nigrescens F0103, a genome-scale metabolic model of Prevotella nigrescens F0103, version 2.01: 3 reactions and 7 genes.
Reactions are grouped by the subsystem they have in other AGORA2 strains.

- acyl carrier protein + Acetyl-CoA <=> Acetyl-ACP + Coenzyme A in the cytoplasm. Acetyl Coenzyme A Acp Transacylase (EC 2.3.1.38), encoded by (HMPREF0662_RS03545 or HMPREF0662_RS06435) and HMPREF0662_RS12390.
- acyl carrier protein + Malonyl-CoA <=> Coenzyme A + Malonyl-[acyl-carrier protein] in the cytoplasm. Malonyl Coenzyme A-Acp Transacylase (EC 2.3.1.85), encoded by HMPREF0662_RS05595 or WP_004363123.1.
- O2 + Palmitoyl-CoA (n-C16:0CoA) + All-trans-Retinol => Retinyl Palmitate + Coenzyme A + Water in the cytoplasm. Palmitoyl-CoA:retinol O-acyltransferase, encoded by HMPREF0662_RS05040 or pta.

Genes: HMPREF0662_RS03545, HMPREF0662_RS06435, HMPREF0662_RS12390, HMPREF0662_RS05595, WP_004363123.1, HMPREF0662_RS05040, pta

Subsystem: Fatty acid oxidation